Organism: Lotus japonicus
Source: MapMan bin assignment (MapMan store resource 543)

Genes assigned to this bin (1):
- lotjagi4g1v0387300

MapMan bin: Amino acid metabolism > pyruvate group amino acid biosynthesis > pyruvate-derived amino acids > acetolactate synthase complex > regulatory subunit
Identifier: 4.3.2.1.2
Parent bin: Amino acid metabolism > pyruvate group amino acid biosynthesis > pyruvate-derived amino acids > acetolactate synthase complex
